Purine metabolism - Bradyrhizobium brasilense CB627
KEGG pathway bbra00230
Organism: Bradyrhizobium brasilense CB627 (Prokaryotes > Bacteria > Alphaproteobacteria > Bradyrhizobium)
Derived from the reference map by orthology, which does not show that the pathway is active here.
Class: Metabolism > Nucleotide metabolism

De novo purine biosynthesis, PRPP + glutamine => IMP (module M00048, complete in this genome)
1) 5-Phospho-alpha-D-ribose 1-diphosphate + L-Glutamine => 5-Phosphoribosylamine. 5-Phosphoribosylamine + Diphosphate + L-Glutamate <=> L-Glutamine + 5-Phospho-alpha-D-ribose 1-diphosphate + H2O (R01072, EC 2.4.2.14). Catalysed by amidophosphoribosyltransferase: purF (QA636_25135).
2) 5-Phosphoribosylamine => 5'-Phosphoribosylglycinamide. ATP + 5-Phosphoribosylamine + Glycine <=> ADP + Orthophosphate + 5'-Phosphoribosylglycinamide (R04144, EC 6.3.4.13). Catalysed by phosphoribosylamine---glycine ligase: purD (QA636_37180).
3) 5'-Phosphoribosylglycinamide => 5'-Phosphoribosyl-N-formylglycinamide. 10-Formyltetrahydrofolate + 5'-Phosphoribosylglycinamide <=> Tetrahydrofolate + 5'-Phosphoribosyl-N-formylglycinamide (R04325, EC 2.1.2.2). Catalysed by phosphoribosylglycinamide formyltransferase 1: purN (QA636_24885).
4) 5'-Phosphoribosyl-N-formylglycinamide => 2-(Formamido)-N1-(5'-phosphoribosyl)acetamidine. ATP + 5'-Phosphoribosyl-N-formylglycinamide + L-Glutamine + H2O <=> ADP + Orthophosphate + 2-(Formamido)-N1-(5'-phosphoribosyl)acetamidine + L-Glutamate (R04463, EC 6.3.5.3). Catalysed by phosphoribosylformylglycinamidine synthase subunit PurS: purS (QA636_17390); phosphoribosylformylglycinamidine synthase subunit PurQ / glutaminase: purQ (QA636_17400); phosphoribosylformylglycinamidine synthase subunit PurL: purL (QA636_17450).
5) 2-(Formamido)-N1-(5'-phosphoribosyl)acetamidine => Aminoimidazole ribotide. ATP + 2-(Formamido)-N1-(5'-phosphoribosyl)acetamidine <=> ADP + Orthophosphate + Aminoimidazole ribotide (R04208, EC 6.3.3.1). Catalysed by phosphoribosylformylglycinamidine cyclo-ligase: purM (QA636_24890).
6) Aminoimidazole ribotide => 5-Carboxyamino-1-(5-phospho-D-ribosyl)imidazole. ATP + Aminoimidazole ribotide + HCO3- <=> ADP + Orthophosphate + 5-Carboxyamino-1-(5-phospho-D-ribosyl)imidazole (R07404, EC 6.3.4.18). Catalysed by 5-(carboxyamino)imidazole ribonucleotide synthase: QA636_06345.
7) 5-Carboxyamino-1-(5-phospho-D-ribosyl)imidazole <=> 1-(5-Phospho-D-ribosyl)-5-amino-4-imidazolecarboxylate (R07405, EC 5.4.99.18). Catalysed by 5-(carboxyamino)imidazole ribonucleotide mutase: purE (QA636_06350).
8) 1-(5-Phospho-D-ribosyl)-5-amino-4-imidazolecarboxylate <=> 1-(5'-Phosphoribosyl)-5-amino-4-(N-succinocarboxamide)-imidazole. ATP + 1-(5-Phospho-D-ribosyl)-5-amino-4-imidazolecarboxylate + L-Aspartate <=> ADP + Orthophosphate + 1-(5'-Phosphoribosyl)-5-amino-4-(N-succinocarboxamide)-imidazole (R04591, EC 6.3.2.6). Catalysed by phosphoribosylaminoimidazole-succinocarboxamide synthase: QA636_00080, QA636_17385.
9) 1-(5'-Phosphoribosyl)-5-amino-4-(N-succinocarboxamide)-imidazole <=> 1-(5'-Phosphoribosyl)-5-amino-4-imidazolecarboxamide. 1-(5'-Phosphoribosyl)-5-amino-4-(N-succinocarboxamide)-imidazole <=> Fumarate + 1-(5'-Phosphoribosyl)-5-amino-4-imidazolecarboxamide (R04559, EC 4.3.2.2). Catalysed by adenylosuccinate lyase: purB (QA636_17360).
10) 1-(5'-Phosphoribosyl)-5-amino-4-imidazolecarboxamide => 1-(5'-Phosphoribosyl)-5-formamido-4-imidazolecarboxamide. 10-Formyltetrahydrofolate + 1-(5'-Phosphoribosyl)-5-amino-4-imidazolecarboxamide <=> Tetrahydrofolate + 1-(5'-Phosphoribosyl)-5-formamido-4-imidazolecarboxamide (R04560, EC 2.1.2.3). Catalysed by phosphoribosylaminoimidazolecarboxamide formyltransferase / IMP cyclohydrolase: purH (QA636_01395).
11) 1-(5'-Phosphoribosyl)-5-formamido-4-imidazolecarboxamide <=> IMP. IMP + H2O <=> 1-(5'-Phosphoribosyl)-5-formamido-4-imidazolecarboxamide (R01127, EC 3.5.4.10). Catalysed by phosphoribosylaminoimidazolecarboxamide formyltransferase / IMP cyclohydrolase: purH.

Adenine ribonucleotide degradation, AMP => Urate (module M00958, complete in this genome)
1) AMP => IMP. Reaction R00181. No gene is listed for this step.
2) IMP => Inosine. IMP + H2O <=> Inosine + Orthophosphate (R01126, EC 3.1.3.5). Catalysed by 5'-nucleotidase: QA636_32275; 5'/3'-nucleotidase: surE (QA636_23465).
3) From the substrate of step 1: AMP => Adenosine. AMP + H2O <=> Adenosine + Orthophosphate (R00183, EC 3.1.3.5). Catalysed by 5'-nucleotidase: QA636_32275; 5'/3'-nucleotidase: surE.
4) Adenosine => Inosine. Adenosine + H2O <=> Inosine + Ammonia (R01560, EC 3.5.4.4). Catalysed by purine-nucleoside/S-methyl-5'-thioadenosine phosphorylase / adenosine deaminase: pgeF (QA636_36910).
5) Inosine <=> Hypoxanthine. Inosine + Orthophosphate <=> Hypoxanthine + alpha-D-Ribose 1-phosphate (R01863, EC 2.4.2.1). Catalysed by purine-nucleoside/S-methyl-5'-thioadenosine phosphorylase / adenosine deaminase: pgeF.
6) Hypoxanthine => Xanthine. Hypoxanthine + NAD+ + H2O <=> Xanthine + NADH + H+ (R01768, EC 1.17.1.4). Catalysed by xanthine dehydrogenase YagR molybdenum-binding subunit: QA636_11065, QA636_32255; xanthine dehydrogenase YagS FAD-binding subunit: QA636_11060, QA636_32260, QA636_36720; xanthine dehydrogenase YagT iron-sulfur-binding subunit: QA636_11055, paoA (QA636_32265).
7) Xanthine => Urate. Xanthine + NAD+ + H2O <=> Urate + NADH + H+ (R02103, EC 1.17.1.4). Catalysed by xanthine dehydrogenase YagR molybdenum-binding subunit: QA636_11065, QA636_32255; xanthine dehydrogenase YagS FAD-binding subunit: QA636_11060, QA636_32260, QA636_36720; xanthine dehydrogenase YagT iron-sulfur-binding subunit: QA636_11055, paoA.

Guanine ribonucleotide biosynthesis, IMP => GDP,GTP (module M00050, complete in this genome)
1) IMP => Xanthosine 5'-phosphate. IMP + NAD+ + H2O <=> Xanthosine 5'-phosphate + NADH + H+ (R01130, EC 1.1.1.205). Catalysed by IMP dehydrogenase: guaB (QA636_26085).
2) Xanthosine 5'-phosphate => GMP. ATP + Xanthosine 5'-phosphate + Ammonia <=> AMP + Diphosphate + GMP (R01230, EC 6.3.5.2). Catalysed by GMP synthase (glutamine-hydrolysing): QA636_01545, guaA (QA636_26005). Alternatively: ATP + Xanthosine 5'-phosphate + L-Glutamine + H2O <=> AMP + Diphosphate + GMP + L-Glutamate (R01231, EC 6.3.5.2). Catalysed by GMP synthase (glutamine-hydrolysing): QA636_01545, guaA.
3) GMP <=> GDP. ATP + GMP <=> ADP + GDP (R00332, EC 2.7.4.8). Catalysed by guanylate kinase: gmk (QA636_25000).
4) GDP <=> GTP. ATP + GDP <=> ADP + GTP (R00330, EC 2.7.4.6). Catalysed by nucleoside-diphosphate kinase: ndk (QA636_24920).

Adenine ribonucleotide biosynthesis, IMP => ADP,ATP (module M00049, complete in this genome)
1) IMP => N6-(1,2-Dicarboxyethyl)-AMP. GTP + IMP + L-Aspartate <=> GDP + Orthophosphate + N6-(1,2-Dicarboxyethyl)-AMP (R01135, EC 6.3.4.4). Catalysed by adenylosuccinate synthase: QA636_07045.
2) N6-(1,2-Dicarboxyethyl)-AMP => AMP. N6-(1,2-Dicarboxyethyl)-AMP <=> Fumarate + AMP (R01083, EC 4.3.2.2). Catalysed by adenylosuccinate lyase: purB.
3) AMP <=> ADP. ATP + AMP <=> 2 ADP (R00127, EC 2.7.4.3). Catalysed by adenylate kinase: QA636_19385, QA636_38855.
4) ADP <=> ATP. ATP + NDP <=> ADP + Nucleoside triphosphate (R00331, EC 2.7.4.6). Catalysed by nucleoside-diphosphate kinase: ndk.

Deoxyribonucleotide biosynthesis, ADP/GDP/CDP/UDP => dATP/dGTP/dCTP/dUTP (module M00053, complete in this genome)
1) ADP => dADP. dADP + Thioredoxin disulfide + H2O <=> Thioredoxin + ADP (R02017, EC 1.17.4.1). Catalysed by ribonucleoside-diphosphate reductase alpha chain: QA636_24310, QA636_35930; ribonucleoside-diphosphate reductase beta chain: QA636_35925.
2) dADP <=> dATP. ATP + dADP <=> ADP + dATP (R01137, EC 2.7.4.6). Catalysed by nucleoside-diphosphate kinase: ndk.
3) New starting compound: GDP => dGDP. dGDP + Thioredoxin disulfide + H2O <=> GDP + Thioredoxin (R02019, EC 1.17.4.1). Catalysed by ribonucleoside-diphosphate reductase alpha chain: QA636_24310, QA636_35930; ribonucleoside-diphosphate reductase beta chain: QA636_35925.
4) dGDP <=> dGTP. ATP + dGDP <=> ADP + dGTP (R01857, EC 2.7.4.6). Catalysed by nucleoside-diphosphate kinase: ndk.
5) New starting compound: CDP => dCDP. dCDP + Thioredoxin disulfide + H2O <=> Thioredoxin + CDP (R02024, EC 1.17.4.1). Catalysed by ribonucleoside-diphosphate reductase alpha chain: QA636_24310, QA636_35930; ribonucleoside-diphosphate reductase beta chain: QA636_35925.
6) dCDP => dCTP. ATP + dCDP <=> ADP + dCTP (R02326, EC 2.7.4.6). Catalysed by nucleoside-diphosphate kinase: ndk.
7) New starting compound: UDP => dUDP. dUDP + Thioredoxin disulfide + H2O <=> Thioredoxin + UDP (R02018, EC 1.17.4.1). Catalysed by ribonucleoside-diphosphate reductase alpha chain: QA636_24310, QA636_35930; ribonucleoside-diphosphate reductase beta chain: QA636_35925.
8) dUDP => dUTP. ATP + dUDP <=> ADP + dUTP (R02331, EC 2.7.4.6). Catalysed by nucleoside-diphosphate kinase: ndk.

Purine degradation, xanthine => urea (module M00546, partly present)
1) Xanthine => Urate. Reaction R02103 (QA636_11065, QA636_32255, QA636_11060, QA636_32260, QA636_36720, QA636_11055, paoA), as in step 7 of module M00958.
2) Urate => 5-Hydroxyisourate. Urate + NADH + H+ + Oxygen <=> 5-Hydroxyisourate + NAD+ + H2O (R09514, EC 1.14.13.113). Catalysed by FAD-dependent urate hydroxylase: QA636_08530.
3) 5-Hydroxyisourate => 5-Hydroxy-2-oxo-4-ureido-2,5-dihydro-1H-imidazole-5-carboxylate. Reaction R06601. No gene is listed for this step.
4) 5-Hydroxy-2-oxo-4-ureido-2,5-dihydro-1H-imidazole-5-carboxylate => (S)-Allantoin. Reaction R06604. No gene is listed for this step.
5) (S)-Allantoin <=> Allantoate. (S)-Allantoin + H2O <=> Allantoate (R02425, EC 3.5.2.5). Catalysed by allantoinase: puuE (QA636_32010).
6) Allantoate <=> Urea. Reaction R02422. No gene is listed for this step.

Guanine ribonucleotide degradation, GMP => Urate (module M00959, partly present)
1) GMP => Guanosine. GMP + H2O <=> Guanosine + Orthophosphate (R01227, EC 3.1.3.5). Catalysed by 5'-nucleotidase: QA636_32275; 5'/3'-nucleotidase: surE.
2) Guanosine <=> Guanine. Guanosine + Orthophosphate <=> Guanine + alpha-D-Ribose 1-phosphate (R02147, EC 2.4.2.1). Catalysed by purine-nucleoside/S-methyl-5'-thioadenosine phosphorylase / adenosine deaminase: pgeF.
3) Guanine => Xanthine. Reaction R01676. No gene is listed for this step.
4) Xanthine => Urate. Reaction R02103 (QA636_11065, QA636_32255, QA636_11060, QA636_32260, QA636_36720, QA636_11055, paoA), as in step 7 of module M00958.

Further reactions
  D-Ribose 5-phosphate => 5-Phospho-alpha-D-ribose 1-diphosphate. ATP + D-Ribose 5-phosphate <=> AMP + 5-Phospho-alpha-D-ribose 1-diphosphate (R01049, EC 2.7.6.1). Catalysed by ribose-phosphate pyrophosphokinase: QA636_36925.
  1-(5'-Phosphoribosyl)-5-amino-4-imidazolecarboxamide <=> 5-Amino-4-imidazolecarboxyamide. 1-(5'-Phosphoribosyl)-5-amino-4-imidazolecarboxamide + Diphosphate <=> 5-Amino-4-imidazolecarboxyamide + 5-Phospho-alpha-D-ribose 1-diphosphate (R04378, EC 2.4.2.7). Catalysed by adenine phosphoribosyltransferase: QA636_09580.
  AMP => Adenine. AMP + H2O <=> Adenine + D-Ribose 5-phosphate (R00182, EC 3.2.2.4). Catalysed by AMP nucleosidase: QA636_17840.
  Adenine => Hypoxanthine. Adenine + H2O <=> Hypoxanthine + Ammonia (R01244, EC 3.5.4.2). Catalysed by adenine deaminase: QA636_25580.
  dAMP <=> dADP. ATP + dAMP <=> ADP + dADP (R01547, EC 2.7.4.3). Catalysed by adenylate kinase: QA636_19385, QA636_38855.
  dAMP <=> Deoxyadenosine. dAMP + H2O <=> Deoxyadenosine + Orthophosphate (R02088, EC 3.1.3.5, 3.1.3.89). Catalysed by 5'-nucleotidase: QA636_32275; 5'/3'-nucleotidase: surE; 5'-nucleotidase: QA636_12855.
  AMP <=> Adenine. AMP + Diphosphate <=> Adenine + 5-Phospho-alpha-D-ribose 1-diphosphate (R00190, EC 2.4.2.7). Catalysed by adenine phosphoribosyltransferase: QA636_09580.
  Adenosine <=> Adenine. Adenosine + Orthophosphate <=> Adenine + alpha-D-Ribose 1-phosphate (R01561, EC 2.4.2.1). Catalysed by purine-nucleoside/S-methyl-5'-thioadenosine phosphorylase / adenosine deaminase: pgeF.
  Xanthine => Xanthosine 5'-phosphate. Xanthosine 5'-phosphate + Diphosphate <=> Xanthine + 5-Phospho-alpha-D-ribose 1-diphosphate (R02142, EC 2.4.2.22). Catalysed by xanthine phosphoribosyltransferase: gpt (QA636_18010).
  Xanthosine 5'-phosphate => Xanthosine. Xanthosine 5'-phosphate + H2O <=> Xanthosine + Orthophosphate (R02719, EC 3.1.3.5). Catalysed by 5'-nucleotidase: QA636_32275; 5'/3'-nucleotidase: surE.
  (S)-Allantoin <=> (R)(-)-Allantoin (R03925, EC 5.1.99.3). Catalysed by allantoin racemase: QA636_20035, QA636_41245.
  Allantoate => (S)-Ureidoglycine. Allantoate + H2O <=> (S)-Ureidoglycine + Ammonia + CO2 (R02423, EC 3.5.3.9). Catalysed by allantoate deiminase: QA636_31975.
  Urea => HCO3- + Ammonia. Urea + 2 H2O <=> HCO3- + 2 Ammonia (R13420, EC 3.5.1.5). Catalysed by urease subunit alpha: ureC (QA636_39545); urease subunit beta: QA636_39555; urease subunit gamma: QA636_39560.
  Carbamoyl phosphate => HCO3- + Ammonia. ATP + Ammonia + HCO3- <=> ADP + Carbamoyl phosphate + H2O (R00150, EC 2.7.2.2). Catalysed by carbamate kinase: arcC (QA636_08465).
  Oxamate => Oxalate + Ammonia. Oxamate + H2O <=> Oxalate + Ammonia (R11617, EC 3.5.1.126). Catalysed by oxamate amidohydrolase: ggt (QA636_16320).
  ATP => AMP. ATP + H2O <=> AMP + Diphosphate (R00087, EC 3.6.1.9). Catalysed by nucleoside triphosphate diphosphatase: mazG (QA636_22405).
  ATP => 3',5'-Cyclic AMP. ATP <=> 3',5'-Cyclic AMP + Diphosphate (R00089, EC 4.6.1.1). Catalysed by adenylate cyclase: QA636_06260, QA636_10610, QA636_11235, QA636_13690, QA636_17790, QA636_18800, QA636_20715, QA636_22755, QA636_23275, QA636_25710, QA636_27740, QA636_32335, QA636_36660, QA636_40820.
  3',5'-Cyclic AMP => AMP. 3',5'-Cyclic AMP + H2O <=> AMP (R00191, EC 3.1.4.53). Catalysed by 3',5'-cyclic-AMP phosphodiesterase: QA636_15130, QA636_34280.
  Guanine => GMP. GMP + Diphosphate <=> Guanine + 5-Phospho-alpha-D-ribose 1-diphosphate (R01229, EC 2.4.2.22). Catalysed by xanthine phosphoribosyltransferase: gpt.
  dGTP => dGMP. dGTP + H2O <=> dGMP + Diphosphate (R01855, EC 3.6.1.-). Catalysed by XTP/dITP diphosphohydrolase: rdgB (QA636_00905).
  dGMP <=> Deoxyguanosine. dGMP + H2O <=> Deoxyguanosine + Orthophosphate (R01968, EC 3.1.3.5, 3.1.3.89). Catalysed by 5'-nucleotidase: QA636_32275; 5'/3'-nucleotidase: surE; 5'-nucleotidase: QA636_12855.
  dGMP <=> dGDP. ATP + dGMP <=> ADP + dGDP (R02090, EC 2.7.4.8). Catalysed by guanylate kinase: gmk.
  N6-Succino-2-amino-2'-deoxyadenylate => dZMP. N6-Succino-2-amino-2'-deoxyadenylate <=> dZMP + Fumarate (R12851, EC 4.3.2.2). Catalysed by adenylosuccinate lyase: purB.
  dZMP => dZDP. dZMP + ATP <=> dZDP + ADP (R12852, EC 2.7.4.8). Catalysed by guanylate kinase: gmk.
  dZDP => dZTP. dZDP + ATP <=> dZTP + ADP (R12853, EC 2.7.4.6). Catalysed by nucleoside-diphosphate kinase: ndk.
  dGTP => Deoxyguanosine. dGTP + H2O <=> Deoxyguanosine + Triphosphate (R01856, EC 3.1.5.1). Catalysed by dGTPase: QA636_23520.
  GTP => GMP. GTP + H2O <=> GMP + Diphosphate (R00426, EC 3.6.1.9). Catalysed by nucleoside triphosphate diphosphatase: mazG.
  GTP => Guanosine 3'-diphosphate 5'-triphosphate. ATP + GTP <=> AMP + Guanosine 3'-diphosphate 5'-triphosphate (R00429, EC 2.7.6.5). Catalysed by GTP diphosphokinase / guanosine-3',5'-bis(diphosphate) 3'-diphosphatase: QA636_20645.
  Guanosine 3'-diphosphate 5'-triphosphate <=> Guanosine 3',5'-bis(diphosphate). Guanosine 3'-diphosphate 5'-triphosphate + H2O <=> Guanosine 3',5'-bis(diphosphate) + Orthophosphate (R03409, EC 3.6.1.11, 3.6.1.40). Catalysed by exopolyphosphatase / guanosine-5'-triphosphate,3'-diphosphate pyrophosphatase: ppx (QA636_24910), QA636_26120.
  Guanosine 3',5'-bis(diphosphate) <=> GDP. Guanosine 3',5'-bis(diphosphate) + H2O <=> GDP + Diphosphate (R00336, EC 3.1.7.2). Catalysed by GTP diphosphokinase / guanosine-3',5'-bis(diphosphate) 3'-diphosphatase: QA636_20645.
  GTP => 3',5'-Cyclic GMP. GTP <=> 3',5'-Cyclic GMP + Diphosphate (R00434, EC 4.6.1.1). Catalysed by adenylate cyclase: QA636_06260, QA636_10610, QA636_11235, QA636_13690, QA636_17790, QA636_18800, QA636_20715, QA636_22755, QA636_23275, QA636_25710, QA636_27740, QA636_32335, QA636_36660, QA636_40820.
  IDP <=> ITP. ATP + IDP <=> ADP + ITP (R00722, EC 2.7.4.6). Catalysed by nucleoside-diphosphate kinase: ndk.
  ITP => IMP. ITP + H2O <=> IMP + Diphosphate (R00720, EC 3.6.1.66). Catalysed by XTP/dITP diphosphohydrolase: rdgB; nucleoside triphosphate diphosphatase: mazG.
  alpha-D-Ribose 1-phosphate <=> D-Ribose 5-phosphate (R01057, EC 5.4.2.2). Catalysed by phosphoglucomutase: pgm (QA636_10475); phosphomannomutase / phosphoglucomutase: QA636_03545.
  XTP => Xanthosine 5'-phosphate. XTP + H2O <=> Xanthosine 5'-phosphate + Diphosphate (R02720, EC 3.6.1.66). Catalysed by XTP/dITP diphosphohydrolase: rdgB.
  dIDP <=> dITP. ATP + dIDP <=> ADP + dITP (R03530, EC 2.7.4.6). Catalysed by nucleoside-diphosphate kinase: ndk.
  dITP => 2'-Deoxyinosine 5'-phosphate. dITP + H2O <=> 2'-Deoxyinosine 5'-phosphate + Diphosphate (R03531, EC 3.6.1.66). Catalysed by XTP/dITP diphosphohydrolase: rdgB.
  2',3'-Cyclic AMP => 3'-AMP. 2',3'-Cyclic AMP + H2O <=> 3'-AMP (R03537, EC 3.1.4.16). Catalysed by 2',3'-cyclic-nucleotide 2'-phosphodiesterase: QA636_38425.
  3'-AMP => Adenosine. 3'-AMP + H2O <=> Adenosine + Orthophosphate (R01562, EC 3.1.3.6). Catalysed by 5'/3'-nucleotidase: surE.
  2',3'-Cyclic GMP => Guanosine 3'-phosphate. 2',3'-Cyclic GMP + H2O <=> Guanosine 3'-phosphate (R05135, EC 3.1.4.16). Catalysed by 2',3'-cyclic-nucleotide 2'-phosphodiesterase: QA636_38425.
  Guanosine 3'-phosphate => Guanosine. Guanosine 3'-phosphate + H2O <=> Guanosine + Orthophosphate (R02148, EC 3.1.3.6). Catalysed by 5'/3'-nucleotidase: surE.
  Sulfate => Adenylyl sulfate. ATP + Sulfate <=> Diphosphate + Adenylyl sulfate (R00529, EC 2.7.7.4). Catalysed by bifunctional enzyme CysN/CysC: cysN (QA636_33365), cysC (QA636_39335); sulfate adenylyltransferase subunit 2: cysD (QA636_33370), cysD (QA636_39330).
  Adenylyl sulfate => 3'-Phosphoadenylyl sulfate. ATP + Adenylyl sulfate <=> ADP + 3'-Phosphoadenylyl sulfate (R00509, EC 2.7.1.25). Catalysed by bifunctional enzyme CysN/CysC: cysN, cysC.

Compounds on the reference map, across all species
ATP; ADP; CO2; Ammonia; AMP; GDP; Glycine; DNA; GTP; RNA; Glyoxylate; 3'-Phosphoadenylyl sulfate; Adenosine 3',5'-bisphosphate; Sulfate; L-Glutamine; ITP; Urea; IDP; D-Ribose 5-phosphate; 5-Phospho-alpha-D-ribose 1-diphosphate; IMP; dATP; GMP; Adenine; Carbamoyl phosphate; dADP; Oxalate; Adenosine; Adenylyl sulfate; Guanine; Hypoxanthine; dGTP; HCO3-; Inosine; ADP-ribose; Deoxyguanosine; dAMP; dGDP; dGMP; Urate; Xanthine; Guanosine; Allantoate; Deoxyadenosine; 3',5'-Cyclic AMP; (S)-Ureidoglycolate; alpha-D-Ribose 1-phosphate; Xanthosine 5'-phosphate; XTP; Oxalureate; 3',5'-Cyclic GMP; Guanosine 3',5'-bis(diphosphate); P1,P4-Bis(5'-adenosyl)tetraphosphate; P1,P4-Bis(5'-guanosyl) tetraphosphate; dIDP; dITP; 3'-AMP; Oxamate; Xanthosine; (S)-Ureidoglycine; (R)(-)-Allantoin; (S)-Allantoin; 2',3'-Cyclic AMP; N-Formiminoglycine; 5-Phosphoribosylamine; Aminoimidazole ribotide; Adenosine tetraphosphate; Inosine 5'-tetraphosphate; N6-(1,2-Dicarboxyethyl)-AMP; 5'-Phosphoribosylglycinamide; 5-Amino-4-imidazolecarboxyamide; 5'-Phosphoribosyl-N-formylglycinamide; P1,P4-Bis(5'-xanthosyl) tetraphosphate; Guanosine 3'-diphosphate 5'-triphosphate; 2-(Formamido)-N1-(5'-phosphoribosyl)acetamidine; 1-(5'-Phosphoribosyl)-5-amino-4-imidazolecarboxamide; 1-(5'-Phosphoribosyl)-5-formamido-4-imidazolecarboxamide; 1-(5-Phospho-D-ribosyl)-5-amino-4-imidazolecarboxylate; 1-(5'-Phosphoribosyl)-5-amino-4-(N-succinocarboxamide)-imidazole; 5-Aminoimidazole; Deoxyinosine; Urate-3-ribonucleoside; 5-Ureido-4-imidazole carboxylate; 5-Amino-4-imidazole carboxylate; Acetyl adenylate; Guanosine 3'-phosphate; 2',3'-Cyclic GMP; Imidazolone; 2'-Deoxyinosine 5'-phosphate; P1,P3-Bis(5'-adenosyl) triphosphate; 5'-Benzoylphosphoadenosine; 5'-Butyrylphosphoinosine; 5-Hydroxyisourate; 5-Hydroxy-2-oxo-4-ureido-2,5-dihydro-1H-imidazole-5-carboxylate; 5-Carboxyamino-1-(5-phospho-D-ribosyl)imidazole; N6-Succino-2-amino-2'-deoxyadenylate; dZMP; dZDP; dZTP; 8-Hydroxyadenine; 2,8-Dihydroxyadenine

Modules complete in this genome
  De novo purine biosynthesis, PRPP + glutamine => IMP (M00048)
  Adenine ribonucleotide biosynthesis, IMP => ADP,ATP (M00049)
  Guanine ribonucleotide biosynthesis, IMP => GDP,GTP (M00050)
  Deoxyribonucleotide biosynthesis, ADP/GDP/CDP/UDP => dATP/dGTP/dCTP/dUTP (M00053)
  PRPP biosynthesis, ribose-5P => PRPP (M00005)
  Adenine ribonucleotide degradation, AMP => Urate (M00958)

Related pathways
  Pentose phosphate pathway; Arginine biosynthesis; Alanine, aspartate and glutamate metabolism; Glycine, serine and threonine metabolism; Histidine metabolism; Glyoxylate and dicarboxylate metabolism; Thiamine metabolism; Riboflavin metabolism; Folate biosynthesis
